Butanoate metabolism in Secundilactobacillus paracollinoides

Class: Lipid metabolism. Proteins placed by automatic annotation (unreviewed entries).

Other members. Genes: AYR63_01860 (A0A1B2IVG2)
